Pentose phosphate pathway in Lentilactobacillus parakefiri
Subsystem of Lactobacillus parakefiri strain OG2 (Tjmoutinho/Lactobacillus), a genome-scale metabolic model of Lentilactobacillus parakefiri. It holds 15 reactions and 23 genes.
The model file names no subsystems; reactions are grouped by the subsystem or pathway that their identifiers have in BiGG, VMH, KEGG or MetaCyc, so a group may be only a fragment of its pathway.

- ATP + D-Ribose <=> ADP + H+ + ribose-5-phosphate in the cytosol. ATP:D-ribose 5-phosphotransferase (EC 2.7.1.15), encoded by 152332_._4_._peg_._1346 or 152332_._4_._peg_._283.
- ATP + ribose-5-phosphate <=> AMP + H+ + PRPP in the cytosol. ATP:D-ribose-5-phosphate diphosphotransferase (EC 2.7.6.1), encoded by 152332_._4_._peg_._286 or 152332_._4_._peg_._697.
- Ribose 1-phosphate <=> ribose-5-phosphate in the cytosol. D-Ribose 1,5-phosphomutase (EC 5.4.2.2, 5.4.2.7), encoded by 152332_._4_._peg_._1752 or 152332_._4_._peg_._2604.
- ATP + 2-keto-3-deoxygluconate <=> ADP + H+ + 2-Keto-3-deoxy-6-phosphogluconate in the cytosol. ATP:2-dehydro-3-deoxy-D-gluconate 6-phosphotransferase (EC 2.7.1.178, 2.7.1.45), encoded by 152332_._4_._peg_._1205 or 152332_._4_._peg_._2652 or 152332_._4_._peg_._48.
- 2-Keto-3-deoxy-6-phosphogluconate <=> Pyruvate + Glyceraldehyde3-phosphate in the cytosol. 2-dehydro-3-deoxy-D-gluconate-6-phosphate D-glyceraldehyde-3-phosphate-lyase (EC 4.1.2.-, 4.1.2.14), encoded by 152332_._4_._peg_._1165 and 152332_._4_._peg_._1165.
- deoxyribose-5-phosphate <=> Acetaldehyde + Glyceraldehyde3-phosphate in the cytosol. 2-deoxy-D-ribose-5-phosphate acetaldehyde-lyase (D-glyceraldehyde-3-phosphate-forming) (EC 4.1.2.4), encoded by 152332_._4_._peg_._1753.
- ATP + Glycerate <=> ADP + H+ + 2-Phospho-D-glycerate in the cytosol. ATP:(R)-glycerate 2-phosphotransferase (EC 2.7.1.-, 2.7.1.165, 2.7.1.31), encoded by 152332_._4_._peg_._1321.
- deoxyribose-1-phosphate <=> deoxyribose-5-phosphate in the cytosol. 2-Deoxy-D-ribose 1-phosphate 1,5-phosphomutase (EC 5.4.2.7), encoded by 152332_._4_._peg_._1752.
- ADP + H+ + deoxyribose-5-phosphate <=> ATP + Thyminose in the cytosol. Deoxyribokinase (EC 2.7.1.15), encoded by 152332_._4_._peg_._1346 or 152332_._4_._peg_._283.
- ATP + GLCN <=> ADP + H+ + 6-Phospho-D-gluconate in the cytosol. ATP:D-Gluconate 6-phosphotransferase (EC 2.7.1.12), encoded by (152332_._4_._peg_._1303 or 152332_._4_._peg_._1348 or 152332_._4_._peg_._1408 or 152332_._4_._peg_._2047) or (152332_._4_._peg_._1303 or 152332_._4_._peg_._1348 or 152332_._4_._peg_._1408 or 152332_._4_._peg_._2047).
- NADP + 6-Phospho-D-gluconate => NADPH + CO2 + D-Ribulose5-phosphate in the cytosol. 6-Phospho-D-gluconate:NADP+ 2-oxidoreductase (decarboxylating) (EC 1.1.1.351, 1.1.1.44), encoded by 152332_._4_._peg_._1083 or 152332_._4_._peg_._2824.
- D-Ribulose5-phosphate <=> D-Xylulose5-phosphate in the cytosol. D-Ribulose-5-phosphate 3-epimerase (EC 5.1.3.1), encoded by 152332_._4_._peg_._1584.
- Phosphate + D-Xylulose5-phosphate => H2O + Glyceraldehyde3-phosphate + Acetylphosphate in the cytosol. D-Xylulose 5-phosphate D-glyceraldehyde-3-phosphate-lyase (adding phosphate; acetyl-phosphate-forming) (EC 4.1.2.22, 4.1.2.9), encoded by 152332_._4_._peg_._1682 or 152332_._4_._peg_._2635.
- NADP + beta-D-Glucose 6-phosphate <=> NADPH + H+ + 6-phospho-D-glucono-1-5-lactone in the cytosol. beta-D-Glucose-6-phosphate:NADP+ 1-oxoreductase (EC 1.1.1.49), encoded by 152332_._4_._peg_._1082.
- H2O + 6-phospho-D-glucono-1-5-lactone => H+ + 6-Phospho-D-gluconate in the cytosol. 6-Phospho-D-glucono-1,5-lactone lactonohydrolase (EC 3.1.1.31), encoded by 152332_._4_._peg_._310.

Genes: 152332_._4_._peg_._1165, 152332_._4_._peg_._1346, 152332_._4_._peg_._283, 152332_._4_._peg_._1205, 152332_._4_._peg_._2652, 152332_._4_._peg_._48, 152332_._4_._peg_._1584, 152332_._4_._peg_._1321, 152332_._4_._peg_._310, 152332_._4_._peg_._1752, 152332_._4_._peg_._1753, 152332_._4_._peg_._286, 152332_._4_._peg_._697, 152332_._4_._peg_._1083, 152332_._4_._peg_._2824, 152332_._4_._peg_._1682, 152332_._4_._peg_._2635, 152332_._4_._peg_._1303, 152332_._4_._peg_._1348, 152332_._4_._peg_._1408, 152332_._4_._peg_._2047, 152332_._4_._peg_._1082, 152332_._4_._peg_._2604